Organism: Anaerosporobacter mobilis DSM 15930. Proteins placed by automatic annotation (unreviewed entries).

Sub-pathway: AMP from IMP
Step 1 of 2: adenylosuccinate synthase (EC 6.3.4.4). Genes: purA (SAMN02746066_02919, A0A1M7KRU8)
  IMP + L-aspartate + GTP = N(6)-(1,2-dicarboxyethyl)-AMP + GDP + phosphate + 2 H(+) [RHEA:15753]
Step 2 of 2: adenylosuccinate lyase (EC 4.3.2.2). Genes: SAMN02746066_04417 (A0A1M7NE10)
  N(6)-(1,2-dicarboxyethyl)-AMP = fumarate + AMP [RHEA:16853]
  (2S)-2-[5-amino-1-(5-phospho-beta-D-ribosyl)imidazole-4-carboxamido]succinate = 5-amino-1-(5-phospho-beta-D-ribosyl)imidazole-4-carboxamide + fumarate [RHEA:23920]

Pathway: AMP biosynthesis via de novo pathway (purine metabolism) in Anaerosporobacter mobilis DSM 15930.
